Organism: Aspergillus flavus NRRL3357. Proteins placed by automatic annotation (unreviewed entries).

Member. Genes: F9C07_442 (B8MX73)
  ATP + H2O = ADP + phosphate + H(+) [RHEA:13065]

Pathway: polypeptide chain elongation (protein biosynthesis) in Aspergillus flavus NRRL3357.
